EMBL GEMs Rickettsia prowazekii str Madrid E: Folate Metabolism
Organism: Rickettsia prowazekii str Madrid E
6 reactions and 3 genes.
The model file names no subsystems; reactions are grouped by the subsystem or pathway that their identifiers have in BiGG, VMH, KEGG or MetaCyc, so a group may be only a fragment of its pathway.

- ATP + Formate + 5,6,7,8-Tetrahydrofolate -> 10-Formyltetrahydrofolate + ADP + Phosphate in the cytosol. Formate-tetrahydrofolate ligase (EC 6.3.4.3), encoded by NP_220891.1.
- H2O + 5,10-Methenyltetrahydrofolate <-> 10-Formyltetrahydrofolate + H+ in the cytosol. Methenyltetrahydrofolate cyclohydrolase (EC 3.5.4.9), encoded by NP_220891.1.
- Glycolaldehyde + H2O + Nicotinamide adenine dinucleotide -> Glycolate + 2 H+ + Nicotinamide adenine dinucleotide - reduced in the cytosol. Glycolaldehyde dehydrogenase (EC 1.2.1.21), no gene assigned.
- 5,10-Methylenetetrahydrofolate + Nicotinamide adenine dinucleotide phosphate <-> 5,10-Methenyltetrahydrofolate + Nicotinamide adenine dinucleotide phosphate - reduced in the cytosol. Methylenetetrahydrofolate dehydrogenase (NADP) (EC 1.5.1.5), encoded by NP_220891.1.
- H2O + 5,10-Methenyltetrahydrofolate -> 5-Formyltetrahydrofolate + H+ in the cytosol. Tetrahydrofolate aminomethyltransferase (EC 2.1.2.10), encoded by NP_221095.1.
- 5-Formyltetrahydrofolate + ATP -> ADP + 5,10-Methenyltetrahydrofolate + Phosphate in the cytosol. 5 formethyltetrahydrofolate cyclo ligase (EC 6.3.3.2), encoded by NP_220841.1.